Thymidylate biosynthesis in Emergencia timonensis CE91-St48

Genome GCF_022845775.1 (Clostridia); 4 of 7 orthologous groups present.

- NrdD, Anaerobic ribonucleoside-triphosphate reductase (COG1328; EC 1.1.98.6): MWM00_RS09165 (WP_118334961.1, 781 aa)
- Dut, dUTP pyrophosphatase (dUTPase) (COG0756; EC 3.6.1.23): MWM00_RS10000 (WP_067541788.1, 142 aa)
- ThyA, Thymidylate synthase (COG0207; EC 2.1.1.45): MWM00_RS19025 (WP_118336528.1, 276 aa)
- Tmk, Thymidylate kinase (COG0125; EC 2.7.4.9): MWM00_RS17355 (WP_118336752.1, 209 aa)
Not found in this genome: Dcd (COG0717), Dut2 (COG4508), ThyX (COG1351)
